DTDP-L-rhamnose biosynthesis in Arsukibacterium ikkense

Class: Carbohydrate biosynthesis. Proteins placed by automatic annotation (unreviewed entries).

Member: dTDP-4-dehydrorhamnose 3,5-epimerase (EC 5.1.3.13). Genes: WG68_03410 (A0A0M2VBL5)
  dTDP-4-dehydro-6-deoxy-alpha-D-glucose = dTDP-4-dehydro-beta-L-rhamnose [RHEA:16969]
Member: dTDP-4-dehydrorhamnose reductase (EC 1.1.1.133). Genes: WG68_03405 (A0A0M2V976)
  dTDP-beta-L-rhamnose + NADP(+) = dTDP-4-dehydro-beta-L-rhamnose + NADPH + H(+) [RHEA:21796]
